MapMan bin: Secondary metabolism > terpenoids > methylerythritol phosphate (MEP) pathway > 1-deoxy-d-xylulose 5-phosphate import > D-xylulose 5-phosphate transporter
Species: Dioscorea dumetorum
Database: MapMan bin assignment (PLAZA 5.0)
Identifier: 9.1.2.1.2
Parent bin: Secondary metabolism > terpenoids > methylerythritol phosphate (MEP) pathway > 1-deoxy-d-xylulose 5-phosphate import

Genes assigned to this bin (2):
- DDU375G0022
- DDU613G0138
